AGORA2 Citrobacter amalonaticus FDAARGOS 166: Lysine metabolism
Organism: Citrobacter amalonaticus FDAARGOS 166
10 reactions and 7 genes.

1. dihydrodipicolinate synthase, EC 4.3.3.7
   L-Aspartate 4-semialdehyde + Pyruvate -> 2,3-Dihydrodipicolinate + 2 Water + proton  (cytosol)

2. Dihydrodipicolinate reductase (NADPH), reversible, EC 1.3.1.26
   2,3-Dihydrodipicolinate + proton + Nicotinamide adenine dinucleotide phosphate - reduced <-> Nicotinamide adenine dinucleotide phosphate + 2,3,4,5-Tetrahydrodipicolinate  (cytosol)

3. tetrahydrodipicolinate succinylase, EC 2.3.1.117
   Water + Succinyl-CoA + 2,3,4,5-Tetrahydrodipicolinate -> Coenzyme A + N-Succinyl-2-L-amino-6-oxoheptanedioate  (cytosol)
   Genes: Citrobacter_amalonaticus_FDAARGOS_166__.RAST.CDS.2792

4. succinyldiaminopimelate transaminase, EC 2.6.1.17
   2-Oxoglutarate + N-Succinyl-LL-2,6-diaminoheptanedioate <-> L-glutamate + N-Succinyl-2-L-amino-6-oxoheptanedioate  (cytosol)
   Genes: Citrobacter_amalonaticus_FDAARGOS_166__.RAST.CDS.2131

5. L-2-Amino-6-oxopimelate conversion to 2,3,4,5-Tetrahydrodipicolinate (spontaneous)
   L-2-Amino-6-oxopimelate -> Water + proton + 2,3,4,5-Tetrahydrodipicolinate  (cytosol)

6. succinyl-diaminopimelate desuccinylase, EC 3.5.1.18
   Water + N-Succinyl-LL-2,6-diaminoheptanedioate -> LL-2,6-Diaminoheptanedioate + Succinate  (cytosol)
   Genes: Citrobacter_amalonaticus_FDAARGOS_166__.RAST.CDS.450

7. diaminopimelate epimerase, EC 5.1.1.7
   LL-2,6-Diaminoheptanedioate <-> meso-2,6-Diaminoheptanedioate  (cytosol)
   Genes: Citrobacter_amalonaticus_FDAARGOS_166__.RAST.CDS.1642

8. diaminopimelate decarboxylase, EC 4.1.1.20
   meso-2,6-Diaminoheptanedioate + proton -> Carbon dioxide + L-lysine  (cytosol)
   Genes: Citrobacter_amalonaticus_FDAARGOS_166__.RAST.CDS.806

9. Lysine 2,3-aminomutase (EC 5.4.3.2)
   L-lysine <-> (3S)-3,6-Diaminohexanoate  (cytosol)
   Genes: Citrobacter_amalonaticus_FDAARGOS_166__.RAST.CDS.1252

10. lysine decarboxylase, EC 4.1.1.18
   proton + L-lysine -> 1,5-Diaminopentane + Carbon dioxide  (cytosol)
   Genes: Citrobacter_amalonaticus_FDAARGOS_166__.RAST.CDS.2813